A KEGG organism pathway
Organism: Anatilimnocola aggregata (Prokaryotes > Bacteria > Planctomycetota > Anatilimnocola)
Derived from the reference map by orthology, which does not show that the pathway is active here.

Reaction sequence 1
1) Pyruvate => (S)-2-Acetolactate. (S)-2-Acetolactate + CO2 <=> 2 Pyruvate (R00226, EC 2.2.1.6). Catalysed by acetolactate synthase I/II/III large subunit: ilvB_2 (ETAA8_18860); acetolactate synthase I/III small subunit: ilvH (ETAA8_28930).
2) (S)-2-Acetolactate <=> 3-Hydroxy-3-methyl-2-oxobutanoic acid (R05071, EC 1.1.1.86). Catalysed by ketol-acid reductoisomerase: ilvC (ETAA8_28920).
3) 3-Hydroxy-3-methyl-2-oxobutanoic acid <=> (R)-2,3-Dihydroxy-3-methylbutanoate. (R)-2,3-Dihydroxy-3-methylbutanoate + NADP+ <=> 3-Hydroxy-3-methyl-2-oxobutanoic acid + NADPH + H+ (R04440, EC 1.1.1.86). Catalysed by ketol-acid reductoisomerase: ilvC.
* Alternative to steps 2-3: (S)-2-Acetolactate => (R)-2,3-Dihydroxy-3-methylbutanoate. (R)-2,3-Dihydroxy-3-methylbutanoate + NADP+ <=> (S)-2-Acetolactate + NADPH + H+ (R04439, EC 1.1.1.86). Catalysed by ketol-acid reductoisomerase: ilvC.
4) (R)-2,3-Dihydroxy-3-methylbutanoate => 3-Methyl-2-oxobutanoic acid. (R)-2,3-Dihydroxy-3-methylbutanoate <=> 3-Methyl-2-oxobutanoic acid + H2O (R04441, EC 4.2.1.9). Catalysed by dihydroxy-acid dehydratase: ilvD_2 (ETAA8_66900).
5) 3-Methyl-2-oxobutanoic acid => L-Valine. L-Valine + 2-Oxoglutarate <=> 3-Methyl-2-oxobutanoic acid + L-Glutamate (R01214, EC 2.6.1.42). Catalysed by branched-chain amino acid aminotransferase: ilvE (ETAA8_30110).
6) New starting compound: 2-Oxobutanoate => (S)-2-Aceto-2-hydroxybutanoate. Pyruvate + 2-Oxobutanoate <=> (S)-2-Aceto-2-hydroxybutanoate + CO2 (R08648, EC 2.2.1.6). Catalysed by acetolactate synthase I/II/III large subunit: ilvB_2; acetolactate synthase I/III small subunit: ilvH.
7) (S)-2-Aceto-2-hydroxybutanoate <=> (R)-3-Hydroxy-3-methyl-2-oxopentanoate (R05069, EC 1.1.1.86). Catalysed by ketol-acid reductoisomerase: ilvC.
8) (R)-3-Hydroxy-3-methyl-2-oxopentanoate <=> (R)-2,3-Dihydroxy-3-methylpentanoate. (R)-2,3-Dihydroxy-3-methylpentanoate + NADP+ <=> (R)-3-Hydroxy-3-methyl-2-oxopentanoate + NADPH + H+ (R05068, EC 1.1.1.86). Catalysed by ketol-acid reductoisomerase: ilvC.
9) (R)-2,3-Dihydroxy-3-methylpentanoate => (S)-3-Methyl-2-oxopentanoic acid. (R)-2,3-Dihydroxy-3-methylpentanoate <=> (S)-3-Methyl-2-oxopentanoic acid + H2O (R05070, EC 4.2.1.9). Catalysed by dihydroxy-acid dehydratase: ilvD_2.
10) (S)-3-Methyl-2-oxopentanoic acid => L-Isoleucine. L-Isoleucine + 2-Oxoglutarate <=> (S)-3-Methyl-2-oxopentanoic acid + L-Glutamate (R02199, EC 2.6.1.42). Catalysed by branched-chain amino acid aminotransferase: ilvE.

Reaction sequence 2
1) 3-Methyl-2-oxobutanoic acid + Acetyl-CoA => alpha-Isopropylmalate. alpha-Isopropylmalate + CoA <=> Acetyl-CoA + 3-Methyl-2-oxobutanoic acid + H2O (R01213, EC 2.3.3.13). Catalysed by 2-isopropylmalate synthase: leuA_1 (ETAA8_15000), leuA_2 (ETAA8_61300).
2) alpha-Isopropylmalate <=> (2R,3S)-3-Isopropylmalate. alpha-Isopropylmalate <=> 2-Isopropylmaleate + H2O (R03968, EC 4.2.1.33). Catalysed by 3-isopropylmalate/(R)-2-methylmalate dehydratase large subunit: leuC (ETAA8_51930); 3-isopropylmalate/(R)-2-methylmalate dehydratase small subunit: leuD1 (ETAA8_51920). Then: (2R,3S)-3-Isopropylmalate <=> 2-Isopropylmaleate + H2O (R04001, EC 4.2.1.33). Catalysed by 3-isopropylmalate/(R)-2-methylmalate dehydratase large subunit: leuC; 3-isopropylmalate/(R)-2-methylmalate dehydratase small subunit: leuD1.
3) (2R,3S)-3-Isopropylmalate => 4-Methyl-2-oxopentanoate. (2R,3S)-3-Isopropylmalate + NAD+ <=> (2S)-2-Isopropyl-3-oxosuccinate + NADH + H+ (R04426, EC 1.1.1.85). Catalysed by 3-isopropylmalate dehydrogenase: leuB (ETAA8_05730). Then: 4-Methyl-2-oxopentanoate + CO2 <=> (2S)-2-Isopropyl-3-oxosuccinate (R01652). Non-enzymatic.

Reaction sequence 3 (genes listed for only part of it)
1) Pyruvate => (R)-2-Methylmalate. Reaction R07399. No gene is listed for this step.
2) (R)-2-Methylmalate => 2-Methylmaleate. (R)-2-Methylmalate <=> 2-Methylmaleate + H2O (R03896, EC 4.2.1.35). Catalysed by 3-isopropylmalate/(R)-2-methylmalate dehydratase large subunit: leuC; 3-isopropylmalate/(R)-2-methylmalate dehydratase small subunit: leuD1.
3) 2-Methylmaleate => D-erythro-3-Methylmalate. 2-Methylmaleate + H2O <=> D-erythro-3-Methylmalate (R03898, EC 4.2.1.35). Catalysed by 3-isopropylmalate/(R)-2-methylmalate dehydratase large subunit: leuC; 3-isopropylmalate/(R)-2-methylmalate dehydratase small subunit: leuD1.
4) D-erythro-3-Methylmalate => 2-Oxobutanoate. 2-Oxobutanoate + CO2 + NADH + H+ <=> D-erythro-3-Methylmalate + NAD+ (R00994, EC 1.1.1.85). Catalysed by 3-isopropylmalate dehydrogenase: leuB.

Further reactions
* L-Threonine => 2-Oxobutanoate. L-Threonine <=> 2-Oxobutanoate + Ammonia (R00996, EC 4.3.1.19). Catalysed by threonine dehydratase: tdcB_1 (ETAA8_13710).
* L-Leucine <=> 4-Methyl-2-oxopentanoate. L-Leucine + 2-Oxoglutarate <=> 4-Methyl-2-oxopentanoate + L-Glutamate (R01090, EC 2.6.1.42). Catalysed by branched-chain amino acid aminotransferase: ilvE.

This pathway is Valine, leucine and isoleucine biosynthesis - Anatilimnocola aggregata.
KEGG pathway aagg00290
Class: Metabolism > Amino acid metabolism

Modules complete in this genome
* Valine/isoleucine biosynthesis, pyruvate => valine / 2-oxobutanoate => isoleucine (M00019)
* Isoleucine biosynthesis, threonine => 2-oxobutanoate => isoleucine (M00570)
* Leucine biosynthesis, 2-oxoisovalerate => 2-oxoisocaproate (M00432)
